Polyamine metabolism > polyamine conjugation > polyamine N-acetyltransferase (NATA)
Trifolium pratense, MapMan bin assignment (PLAZA 5.0)

Identifier: 8.4.3
Parent bin: Polyamine metabolism > polyamine conjugation

Genes assigned to this bin (1):
- TPR.G13797
